RNA biosynthesis > transcriptional regulation > Homeobox  transcription factor superfamily > transcription factor (HD-ZIP IV)
Coffea canephora, MapMan bin assignment (PLAZA 5.0)

Identifier: 15.5.3.3
Parent bin: RNA biosynthesis > transcriptional regulation > Homeobox  transcription factor superfamily

Genes assigned to this bin (16):
Cc02_g37380, Cc00_g01120, Cc04_g03030, Cc04_g08940, Cc11_g03760, Cc11_g03680, Cc00_g03980, Cc02_g03270, Cc08_g03370, Cc05_g04900, Cc07_g12840, Cc11_g03720, Cc00_g04000, Cc11_g03780, Cc11_g03750, Cc02_g11560
